Tricarboxylic acid cycle in Chimaeribacter californicus

Class: Carbohydrate metabolism. Proteins placed by automatic annotation (unreviewed entries).

Sub-pathway: succinate from succinyl-CoA (ligase route)
Step 1 of 1: succinate--CoA ligase (ADP-forming) (EC 6.2.1.5); succinate--CoA ligase (GDP-forming) (EC 6.2.1.4). Genes: sucD (CYR55_19680, A0A2N5DXJ6), sucC (CYR55_19685, A0A2N5DXM9)
  succinate + ATP + CoA = succinyl-CoA + ADP + phosphate [RHEA:17661]
  GTP + succinate + CoA = succinyl-CoA + GDP + phosphate [RHEA:22120]

Sub-pathway: fumarate from succinate (eukaryal route)
Step 1 of 1: succinate dehydrogenase (EC 1.3.5.1). Genes: CYR55_19705 (A0A2N5DXN2)
  a quinone + succinate = fumarate + a quinol [RHEA:40523]

Sub-pathway: (S)-malate from fumarate
Step 1 of 1: fumarate hydratase (EC 4.2.1.2). Genes: fumC (CYR55_02625, A0A2N5EGS5)
  (S)-malate = fumarate + H2O [RHEA:12460]

Sub-pathway: oxaloacetate from (S)-malate (quinone route)
Step 1 of 1: malate dehydrogenase (quinone) (EC 1.1.5.4). Genes: mqo (CYR55_11845, A0A2N5E538), mqo (CYR55_09795, A0A2N5E8K6)
  (S)-malate + a quinone = a quinol + oxaloacetate [RHEA:46012]

Sub-pathway: isocitrate from oxaloacetate
Step 1 of 2: citrate synthase (unknown stereospecificity) (EC 2.3.3.16); citrate (Si)-synthase (EC 2.3.3.1). Genes: gltA (CYR55_19720, A0A2N5DXP2)
  oxaloacetate + acetyl-CoA + H2O = citrate + CoA + H(+) [RHEA:16845]
Step 2 of 2: aconitate hydratase (EC 4.2.1.3); 2-methylisocitrate dehydratase (EC 4.2.1.99). Genes: acnB (CYR55_03585, A0A2N5EEP2), acnA (CYR55_02265, A0A2N5EGJ7)
  citrate = D-threo-isocitrate [RHEA:10336]
  (2S,3R)-3-hydroxybutane-1,2,3-tricarboxylate = 2-methyl-cis-aconitate + H2O [RHEA:17941]

Not placed at a step:
Other members. Genes: sdhD (CYR55_19710, A0A2N5DXM0)
